Pathway: Caprolactam degradation - Teredinibacter turnerae
KEGG pathway ttu00930
Organism: Teredinibacter turnerae (Prokaryotes > Bacteria > other Gammaproteobacteria > Teredinibacter)
Derived from the reference map by orthology, which does not show that the pathway is active here.
Class: Metabolism > Xenobiotics biodegradation and metabolism

Reactions
- epsilon-Caprolactone => 6-Hydroxyhexanoic acid. epsilon-Caprolactone + H2O <=> 6-Hydroxyhexanoic acid (R03751, EC 3.1.1.17). Catalysed by gluconolactonase: TERTU_0525.
- 5-Carboxy-2-pentenoyl-CoA => (3S)-3-Hydroxyadipyl-CoA. 5-Carboxy-2-pentenoyl-CoA + H2O <=> (3S)-3-Hydroxyadipyl-CoA (R06942, EC 4.2.1.17). Catalysed by 3-hydroxyacyl-CoA dehydrogenase / enoyl-CoA hydratase / 3-hydroxybutyryl-CoA epimerase / enoyl-CoA isomerase: fadB (TERTU_1620).
- (3S)-3-Hydroxyadipyl-CoA => 3-Oxoadipyl-CoA. (3S)-3-Hydroxyadipyl-CoA + NAD+ <=> 3-Oxoadipyl-CoA + NADH + H+ (R06941, EC 1.1.1.35). Catalysed by 3-hydroxyacyl-CoA dehydrogenase / enoyl-CoA hydratase / 3-hydroxybutyryl-CoA epimerase / enoyl-CoA isomerase: fadB.
